Regulon: maker-scaffold01006-snap-gene-0.25 targets (part 2 of 23)
Species: Castanea mollissima
Database: PlantRegMap

Genes with the motif in their promoter, continued:
augustus_masked-scaffold01047-abinit-gene-0.0, augustus_masked-scaffold01048-abinit-gene-0.10, augustus_masked-scaffold01057-abinit-gene-0.5, augustus_masked-scaffold01064-abinit-gene-0.12, augustus_masked-scaffold01065-abinit-gene-0.12, augustus_masked-scaffold01069-abinit-gene-0.9, augustus_masked-scaffold01073-abinit-gene-0.12, augustus_masked-scaffold01073-abinit-gene-0.5, augustus_masked-scaffold01076-abinit-gene-0.3, augustus_masked-scaffold01084-abinit-gene-0.0, augustus_masked-scaffold01089-abinit-gene-0.2, augustus_masked-scaffold01090-abinit-gene-0.1, augustus_masked-scaffold01091-abinit-gene-0.5, augustus_masked-scaffold01092-abinit-gene-0.11, augustus_masked-scaffold01092-abinit-gene-0.12, augustus_masked-scaffold01093-abinit-gene-0.9, augustus_masked-scaffold01097-abinit-gene-0.4, augustus_masked-scaffold01110-abinit-gene-0.5, augustus_masked-scaffold01111-abinit-gene-0.7, augustus_masked-scaffold01116-abinit-gene-0.6, augustus_masked-scaffold01117-abinit-gene-0.5, augustus_masked-scaffold01118-abinit-gene-0.3, augustus_masked-scaffold01118-abinit-gene-0.8, augustus_masked-scaffold01123-abinit-gene-0.10, augustus_masked-scaffold01129-abinit-gene-0.6,
augustus_masked-scaffold01130-abinit-gene-0.2, augustus_masked-scaffold01131-abinit-gene-0.2, augustus_masked-scaffold01132-abinit-gene-0.6, augustus_masked-scaffold01136-abinit-gene-0.9, augustus_masked-scaffold01138-abinit-gene-0.3, augustus_masked-scaffold01144-abinit-gene-0.13, augustus_masked-scaffold01145-abinit-gene-0.2, augustus_masked-scaffold01149-abinit-gene-0.11, augustus_masked-scaffold01155-abinit-gene-0.4, augustus_masked-scaffold01157-abinit-gene-0.13, augustus_masked-scaffold01160-abinit-gene-0.9, augustus_masked-scaffold01161-abinit-gene-0.0, augustus_masked-scaffold01161-abinit-gene-0.4, augustus_masked-scaffold01161-abinit-gene-0.6, augustus_masked-scaffold01165-abinit-gene-0.2, augustus_masked-scaffold01168-abinit-gene-0.0, augustus_masked-scaffold01169-abinit-gene-0.11, augustus_masked-scaffold01173-abinit-gene-0.6, augustus_masked-scaffold01175-abinit-gene-0.3, augustus_masked-scaffold01176-abinit-gene-0.7, augustus_masked-scaffold01178-abinit-gene-0.9, augustus_masked-scaffold01182-abinit-gene-0.14, augustus_masked-scaffold01185-abinit-gene-0.12, augustus_masked-scaffold01186-abinit-gene-0.12, augustus_masked-scaffold01187-abinit-gene-0.8,
augustus_masked-scaffold01193-abinit-gene-0.6, augustus_masked-scaffold01196-abinit-gene-0.0, augustus_masked-scaffold01201-abinit-gene-0.1, augustus_masked-scaffold01201-abinit-gene-0.9, augustus_masked-scaffold01204-abinit-gene-0.17, augustus_masked-scaffold01205-abinit-gene-0.0, augustus_masked-scaffold01208-abinit-gene-0.3, augustus_masked-scaffold01210-abinit-gene-0.3, augustus_masked-scaffold01213-abinit-gene-0.2, augustus_masked-scaffold01215-abinit-gene-0.11, augustus_masked-scaffold01219-abinit-gene-0.1, augustus_masked-scaffold01221-abinit-gene-0.6, augustus_masked-scaffold01223-abinit-gene-0.2, augustus_masked-scaffold01224-abinit-gene-0.0, augustus_masked-scaffold01224-abinit-gene-0.10, augustus_masked-scaffold01226-abinit-gene-0.10, augustus_masked-scaffold01226-abinit-gene-0.11, augustus_masked-scaffold01232-abinit-gene-0.6, augustus_masked-scaffold01233-abinit-gene-0.6, augustus_masked-scaffold01234-abinit-gene-0.11, augustus_masked-scaffold01237-abinit-gene-0.2, augustus_masked-scaffold01239-abinit-gene-0.10, augustus_masked-scaffold01239-abinit-gene-0.4, augustus_masked-scaffold01245-abinit-gene-0.6, augustus_masked-scaffold01247-abinit-gene-0.11,
augustus_masked-scaffold01250-abinit-gene-0.10, augustus_masked-scaffold01254-abinit-gene-0.5, augustus_masked-scaffold01267-abinit-gene-0.3, augustus_masked-scaffold01268-abinit-gene-0.6, augustus_masked-scaffold01270-abinit-gene-0.7, augustus_masked-scaffold01270-abinit-gene-0.9, augustus_masked-scaffold01277-abinit-gene-0.2, augustus_masked-scaffold01277-abinit-gene-0.3, augustus_masked-scaffold01281-abinit-gene-0.4, augustus_masked-scaffold01281-abinit-gene-0.6, augustus_masked-scaffold01286-abinit-gene-0.4, augustus_masked-scaffold01287-abinit-gene-0.0, augustus_masked-scaffold01287-abinit-gene-0.10, augustus_masked-scaffold01288-abinit-gene-0.2, augustus_masked-scaffold01291-abinit-gene-0.8, augustus_masked-scaffold01291-abinit-gene-0.9, augustus_masked-scaffold01293-abinit-gene-0.2, augustus_masked-scaffold01294-abinit-gene-0.9, augustus_masked-scaffold01296-abinit-gene-0.5, augustus_masked-scaffold01297-abinit-gene-0.8, augustus_masked-scaffold01302-abinit-gene-0.9, augustus_masked-scaffold01304-abinit-gene-0.4, augustus_masked-scaffold01308-abinit-gene-0.7, augustus_masked-scaffold01317-abinit-gene-0.10, augustus_masked-scaffold01322-abinit-gene-0.7,
augustus_masked-scaffold01324-abinit-gene-0.13, augustus_masked-scaffold01325-abinit-gene-0.9, augustus_masked-scaffold01326-abinit-gene-0.0, augustus_masked-scaffold01332-abinit-gene-0.11, augustus_masked-scaffold01335-abinit-gene-0.13, augustus_masked-scaffold01336-abinit-gene-0.13, augustus_masked-scaffold01337-abinit-gene-0.8, augustus_masked-scaffold01342-abinit-gene-0.13, augustus_masked-scaffold01347-abinit-gene-0.14, augustus_masked-scaffold01359-abinit-gene-0.1, augustus_masked-scaffold01359-abinit-gene-0.2, augustus_masked-scaffold01362-abinit-gene-0.1, augustus_masked-scaffold01366-abinit-gene-0.10, augustus_masked-scaffold01367-abinit-gene-0.14, augustus_masked-scaffold01369-abinit-gene-0.4, augustus_masked-scaffold01371-abinit-gene-0.8, augustus_masked-scaffold01372-abinit-gene-0.2, augustus_masked-scaffold01375-abinit-gene-0.10, augustus_masked-scaffold01375-abinit-gene-0.8, augustus_masked-scaffold01381-abinit-gene-0.10, augustus_masked-scaffold01388-abinit-gene-0.3, augustus_masked-scaffold01394-abinit-gene-0.9, augustus_masked-scaffold01395-abinit-gene-0.0, augustus_masked-scaffold01404-abinit-gene-0.6, augustus_masked-scaffold01408-abinit-gene-0.10,
augustus_masked-scaffold01414-abinit-gene-0.4, augustus_masked-scaffold01417-abinit-gene-0.3, augustus_masked-scaffold01417-abinit-gene-0.5, augustus_masked-scaffold01420-abinit-gene-0.11, augustus_masked-scaffold01432-abinit-gene-0.14, augustus_masked-scaffold01438-abinit-gene-0.5, augustus_masked-scaffold01444-abinit-gene-0.8, augustus_masked-scaffold01444-abinit-gene-0.9, augustus_masked-scaffold01447-abinit-gene-0.9, augustus_masked-scaffold01452-abinit-gene-0.7, augustus_masked-scaffold01454-abinit-gene-0.7, augustus_masked-scaffold01455-abinit-gene-0.9, augustus_masked-scaffold01467-abinit-gene-0.0, augustus_masked-scaffold01467-abinit-gene-0.17, augustus_masked-scaffold01468-abinit-gene-0.5, augustus_masked-scaffold01471-abinit-gene-0.1, augustus_masked-scaffold01474-abinit-gene-0.3, augustus_masked-scaffold01478-abinit-gene-0.11, augustus_masked-scaffold01488-abinit-gene-0.14, augustus_masked-scaffold01489-abinit-gene-0.0, augustus_masked-scaffold01489-abinit-gene-0.1, augustus_masked-scaffold01489-abinit-gene-0.5, augustus_masked-scaffold01489-abinit-gene-0.8, augustus_masked-scaffold01491-abinit-gene-0.3, augustus_masked-scaffold01491-abinit-gene-0.6,
augustus_masked-scaffold01494-abinit-gene-0.0, augustus_masked-scaffold01494-abinit-gene-0.11, augustus_masked-scaffold01498-abinit-gene-0.8, augustus_masked-scaffold01500-abinit-gene-0.3, augustus_masked-scaffold01501-abinit-gene-0.5, augustus_masked-scaffold01506-abinit-gene-0.0, augustus_masked-scaffold01506-abinit-gene-0.6, augustus_masked-scaffold01510-abinit-gene-0.8, augustus_masked-scaffold01512-abinit-gene-0.6, augustus_masked-scaffold01513-abinit-gene-0.10, augustus_masked-scaffold01514-abinit-gene-0.0, augustus_masked-scaffold01515-abinit-gene-0.11, augustus_masked-scaffold01518-abinit-gene-0.4, augustus_masked-scaffold01519-abinit-gene-0.16, augustus_masked-scaffold01539-abinit-gene-0.12, augustus_masked-scaffold01541-abinit-gene-0.10, augustus_masked-scaffold01548-abinit-gene-0.13, augustus_masked-scaffold01549-abinit-gene-0.4, augustus_masked-scaffold01552-abinit-gene-0.8, augustus_masked-scaffold01553-abinit-gene-0.2, augustus_masked-scaffold01560-abinit-gene-0.6, augustus_masked-scaffold01563-abinit-gene-0.1, augustus_masked-scaffold01565-abinit-gene-0.0, augustus_masked-scaffold01573-abinit-gene-0.13, augustus_masked-scaffold01577-abinit-gene-0.6,
augustus_masked-scaffold01584-abinit-gene-0.11, augustus_masked-scaffold01584-abinit-gene-0.2, augustus_masked-scaffold01586-abinit-gene-0.4, augustus_masked-scaffold01591-abinit-gene-0.7, augustus_masked-scaffold01593-abinit-gene-0.5, augustus_masked-scaffold01594-abinit-gene-0.2, augustus_masked-scaffold01594-abinit-gene-0.6, augustus_masked-scaffold01596-abinit-gene-0.13, augustus_masked-scaffold01596-abinit-gene-0.8, augustus_masked-scaffold01600-abinit-gene-0.4, augustus_masked-scaffold01602-abinit-gene-0.0, augustus_masked-scaffold01605-abinit-gene-0.8, augustus_masked-scaffold01607-abinit-gene-0.0, augustus_masked-scaffold01620-abinit-gene-0.3, augustus_masked-scaffold01620-abinit-gene-0.4, augustus_masked-scaffold01620-abinit-gene-0.8, augustus_masked-scaffold01621-abinit-gene-0.11, augustus_masked-scaffold01622-abinit-gene-0.0, augustus_masked-scaffold01625-abinit-gene-0.6, augustus_masked-scaffold01633-abinit-gene-0.4, augustus_masked-scaffold01642-abinit-gene-0.0, augustus_masked-scaffold01642-abinit-gene-0.5, augustus_masked-scaffold01652-abinit-gene-0.2, augustus_masked-scaffold01668-abinit-gene-0.4, augustus_masked-scaffold01671-abinit-gene-0.2,
augustus_masked-scaffold01672-abinit-gene-0.1, augustus_masked-scaffold01672-abinit-gene-0.2, augustus_masked-scaffold01678-abinit-gene-0.0, augustus_masked-scaffold01678-abinit-gene-0.1, augustus_masked-scaffold01679-abinit-gene-0.4, augustus_masked-scaffold01680-abinit-gene-0.0, augustus_masked-scaffold01694-abinit-gene-0.11, augustus_masked-scaffold01696-abinit-gene-0.10, augustus_masked-scaffold01700-abinit-gene-0.7, augustus_masked-scaffold01701-abinit-gene-0.3, augustus_masked-scaffold01703-abinit-gene-0.7, augustus_masked-scaffold01704-abinit-gene-0.1, augustus_masked-scaffold01706-abinit-gene-0.1, augustus_masked-scaffold01707-abinit-gene-0.4, augustus_masked-scaffold01710-abinit-gene-0.3, augustus_masked-scaffold01710-abinit-gene-0.4, augustus_masked-scaffold01713-abinit-gene-0.5, augustus_masked-scaffold01721-abinit-gene-0.0, augustus_masked-scaffold01722-abinit-gene-0.1, augustus_masked-scaffold01724-abinit-gene-0.8, augustus_masked-scaffold01727-abinit-gene-0.2, augustus_masked-scaffold01727-abinit-gene-0.8, augustus_masked-scaffold01734-abinit-gene-0.4, augustus_masked-scaffold01737-abinit-gene-0.8, augustus_masked-scaffold01738-abinit-gene-0.5,
augustus_masked-scaffold01740-abinit-gene-0.6, augustus_masked-scaffold01744-abinit-gene-0.11, augustus_masked-scaffold01744-abinit-gene-0.13, augustus_masked-scaffold01744-abinit-gene-0.9, augustus_masked-scaffold01748-abinit-gene-0.1, augustus_masked-scaffold01748-abinit-gene-0.5, augustus_masked-scaffold01754-abinit-gene-0.6, augustus_masked-scaffold01757-abinit-gene-0.8, augustus_masked-scaffold01764-abinit-gene-0.5, augustus_masked-scaffold01767-abinit-gene-0.6, augustus_masked-scaffold01770-abinit-gene-0.6, augustus_masked-scaffold01772-abinit-gene-0.3, augustus_masked-scaffold01775-abinit-gene-0.7, augustus_masked-scaffold01777-abinit-gene-0.4, augustus_masked-scaffold01785-abinit-gene-0.11, augustus_masked-scaffold01785-abinit-gene-0.15, augustus_masked-scaffold01785-abinit-gene-0.2, augustus_masked-scaffold01786-abinit-gene-0.4, augustus_masked-scaffold01788-abinit-gene-0.6, augustus_masked-scaffold01792-abinit-gene-0.4, augustus_masked-scaffold01793-abinit-gene-0.2, augustus_masked-scaffold01796-abinit-gene-0.8, augustus_masked-scaffold01796-abinit-gene-0.9, augustus_masked-scaffold01797-abinit-gene-0.9, augustus_masked-scaffold01801-abinit-gene-0.0,
augustus_masked-scaffold01805-abinit-gene-0.0, augustus_masked-scaffold01807-abinit-gene-0.2, augustus_masked-scaffold01808-abinit-gene-0.8, augustus_masked-scaffold01816-abinit-gene-0.0, augustus_masked-scaffold01817-abinit-gene-0.7, augustus_masked-scaffold01823-abinit-gene-0.0, augustus_masked-scaffold01826-abinit-gene-0.0, augustus_masked-scaffold01832-abinit-gene-0.5, augustus_masked-scaffold01833-abinit-gene-0.1, augustus_masked-scaffold01838-abinit-gene-0.5, augustus_masked-scaffold01839-abinit-gene-0.4, augustus_masked-scaffold01840-abinit-gene-0.12, augustus_masked-scaffold01843-abinit-gene-0.9, augustus_masked-scaffold01845-abinit-gene-0.6, augustus_masked-scaffold01849-abinit-gene-0.2, augustus_masked-scaffold01853-abinit-gene-0.4, augustus_masked-scaffold01857-abinit-gene-0.5, augustus_masked-scaffold01858-abinit-gene-0.8, augustus_masked-scaffold01859-abinit-gene-0.5, augustus_masked-scaffold01860-abinit-gene-0.3, augustus_masked-scaffold01861-abinit-gene-0.3, augustus_masked-scaffold01861-abinit-gene-0.8, augustus_masked-scaffold01863-abinit-gene-0.2, augustus_masked-scaffold01865-abinit-gene-0.2, augustus_masked-scaffold01868-abinit-gene-0.2,
augustus_masked-scaffold01872-abinit-gene-0.3, augustus_masked-scaffold01872-abinit-gene-0.8, augustus_masked-scaffold01874-abinit-gene-0.1, augustus_masked-scaffold01874-abinit-gene-0.9, augustus_masked-scaffold01880-abinit-gene-0.9, augustus_masked-scaffold01881-abinit-gene-0.8, augustus_masked-scaffold01894-abinit-gene-0.0, augustus_masked-scaffold01895-abinit-gene-0.1, augustus_masked-scaffold01899-abinit-gene-0.2, augustus_masked-scaffold01900-abinit-gene-0.15, augustus_masked-scaffold01900-abinit-gene-0.8, augustus_masked-scaffold01901-abinit-gene-0.9, augustus_masked-scaffold01903-abinit-gene-0.7, augustus_masked-scaffold01911-abinit-gene-0.0, augustus_masked-scaffold01915-abinit-gene-0.10, augustus_masked-scaffold01922-abinit-gene-0.6, augustus_masked-scaffold01925-abinit-gene-0.9, augustus_masked-scaffold01926-abinit-gene-0.1, augustus_masked-scaffold01931-abinit-gene-0.0, augustus_masked-scaffold01934-abinit-gene-0.3, augustus_masked-scaffold01936-abinit-gene-0.2, augustus_masked-scaffold01945-abinit-gene-0.4, augustus_masked-scaffold01953-abinit-gene-0.6, augustus_masked-scaffold01953-abinit-gene-0.8, augustus_masked-scaffold01960-abinit-gene-0.3,
augustus_masked-scaffold01963-abinit-gene-0.11, augustus_masked-scaffold01963-abinit-gene-0.12, augustus_masked-scaffold01964-abinit-gene-0.2, augustus_masked-scaffold01966-abinit-gene-0.15, augustus_masked-scaffold01968-abinit-gene-0.1, augustus_masked-scaffold01968-abinit-gene-0.4, augustus_masked-scaffold01970-abinit-gene-0.14, augustus_masked-scaffold01972-abinit-gene-0.2, augustus_masked-scaffold01974-abinit-gene-0.8, augustus_masked-scaffold01976-abinit-gene-0.13, augustus_masked-scaffold01982-abinit-gene-0.1, augustus_masked-scaffold01982-abinit-gene-0.7, augustus_masked-scaffold01984-abinit-gene-0.1, augustus_masked-scaffold02009-abinit-gene-0.2, augustus_masked-scaffold02014-abinit-gene-0.10, augustus_masked-scaffold02014-abinit-gene-0.5, augustus_masked-scaffold02017-abinit-gene-0.6, augustus_masked-scaffold02020-abinit-gene-0.3, augustus_masked-scaffold02027-abinit-gene-0.12, augustus_masked-scaffold02028-abinit-gene-0.3, augustus_masked-scaffold02037-abinit-gene-0.3, augustus_masked-scaffold02044-abinit-gene-0.8, augustus_masked-scaffold02044-abinit-gene-0.9, augustus_masked-scaffold02045-abinit-gene-0.7, augustus_masked-scaffold02046-abinit-gene-0.5,
augustus_masked-scaffold02048-abinit-gene-0.0, augustus_masked-scaffold02049-abinit-gene-0.7, augustus_masked-scaffold02053-abinit-gene-0.8, augustus_masked-scaffold02054-abinit-gene-0.10, augustus_masked-scaffold02066-abinit-gene-0.5, augustus_masked-scaffold02068-abinit-gene-0.0, augustus_masked-scaffold02070-abinit-gene-0.5, augustus_masked-scaffold02074-abinit-gene-0.6, augustus_masked-scaffold02081-abinit-gene-0.1, augustus_masked-scaffold02092-abinit-gene-0.14, augustus_masked-scaffold02093-abinit-gene-0.7, augustus_masked-scaffold02096-abinit-gene-0.5, augustus_masked-scaffold02099-abinit-gene-0.5, augustus_masked-scaffold02101-abinit-gene-0.10, augustus_masked-scaffold02107-abinit-gene-0.2, augustus_masked-scaffold02108-abinit-gene-0.0, augustus_masked-scaffold02108-abinit-gene-0.4, augustus_masked-scaffold02110-abinit-gene-0.0, augustus_masked-scaffold02110-abinit-gene-0.1, augustus_masked-scaffold02122-abinit-gene-0.2, augustus_masked-scaffold02133-abinit-gene-0.6, augustus_masked-scaffold02139-abinit-gene-0.7, augustus_masked-scaffold02142-abinit-gene-0.2, augustus_masked-scaffold02143-abinit-gene-0.9, augustus_masked-scaffold02146-abinit-gene-0.4,
augustus_masked-scaffold02147-abinit-gene-0.4, augustus_masked-scaffold02151-abinit-gene-0.4, augustus_masked-scaffold02163-abinit-gene-0.3, augustus_masked-scaffold02167-abinit-gene-0.5, augustus_masked-scaffold02171-abinit-gene-0.4, augustus_masked-scaffold02175-abinit-gene-0.2, augustus_masked-scaffold02184-abinit-gene-0.5, augustus_masked-scaffold02184-abinit-gene-0.7, augustus_masked-scaffold02190-abinit-gene-0.1, augustus_masked-scaffold02193-abinit-gene-0.3, augustus_masked-scaffold02196-abinit-gene-0.4, augustus_masked-scaffold02198-abinit-gene-0.2, augustus_masked-scaffold02198-abinit-gene-0.3, augustus_masked-scaffold02209-abinit-gene-0.0, augustus_masked-scaffold02218-abinit-gene-0.1, augustus_masked-scaffold02224-abinit-gene-0.3, augustus_masked-scaffold02229-abinit-gene-0.0, augustus_masked-scaffold02246-abinit-gene-0.8, augustus_masked-scaffold02253-abinit-gene-0.3, augustus_masked-scaffold02255-abinit-gene-0.0, augustus_masked-scaffold02258-abinit-gene-0.11, augustus_masked-scaffold02259-abinit-gene-0.4, augustus_masked-scaffold02268-abinit-gene-0.4, augustus_masked-scaffold02269-abinit-gene-0.1, augustus_masked-scaffold02269-abinit-gene-0.11,
augustus_masked-scaffold02272-abinit-gene-0.5, augustus_masked-scaffold02273-abinit-gene-0.7, augustus_masked-scaffold02274-abinit-gene-0.4, augustus_masked-scaffold02279-abinit-gene-0.1, augustus_masked-scaffold02288-abinit-gene-0.9, augustus_masked-scaffold02291-abinit-gene-0.0, augustus_masked-scaffold02291-abinit-gene-0.2, augustus_masked-scaffold02293-abinit-gene-0.0, augustus_masked-scaffold02293-abinit-gene-0.9, augustus_masked-scaffold02297-abinit-gene-0.2, augustus_masked-scaffold02298-abinit-gene-0.0, augustus_masked-scaffold02300-abinit-gene-0.1, augustus_masked-scaffold02302-abinit-gene-0.10, augustus_masked-scaffold02306-abinit-gene-0.10, augustus_masked-scaffold02309-abinit-gene-0.12, augustus_masked-scaffold02311-abinit-gene-0.10, augustus_masked-scaffold02315-abinit-gene-0.4, augustus_masked-scaffold02320-abinit-gene-0.3, augustus_masked-scaffold02329-abinit-gene-0.0, augustus_masked-scaffold02334-abinit-gene-0.1, augustus_masked-scaffold02336-abinit-gene-0.2, augustus_masked-scaffold02337-abinit-gene-0.5, augustus_masked-scaffold02344-abinit-gene-0.5, augustus_masked-scaffold02345-abinit-gene-0.2, augustus_masked-scaffold02346-abinit-gene-0.0,
augustus_masked-scaffold02350-abinit-gene-0.1, augustus_masked-scaffold02353-abinit-gene-0.6, augustus_masked-scaffold02358-abinit-gene-0.5, augustus_masked-scaffold02362-abinit-gene-0.10, augustus_masked-scaffold02362-abinit-gene-0.3, augustus_masked-scaffold02364-abinit-gene-0.0, augustus_masked-scaffold02371-abinit-gene-0.3, augustus_masked-scaffold02375-abinit-gene-0.9, augustus_masked-scaffold02384-abinit-gene-0.6, augustus_masked-scaffold02385-abinit-gene-0.6, augustus_masked-scaffold02391-abinit-gene-0.11, augustus_masked-scaffold02392-abinit-gene-0.0, augustus_masked-scaffold02392-abinit-gene-0.1, augustus_masked-scaffold02392-abinit-gene-0.3, augustus_masked-scaffold02395-abinit-gene-0.1, augustus_masked-scaffold02401-abinit-gene-0.7, augustus_masked-scaffold02406-abinit-gene-0.9, augustus_masked-scaffold02412-abinit-gene-0.2, augustus_masked-scaffold02412-abinit-gene-0.8, augustus_masked-scaffold02414-abinit-gene-0.0, augustus_masked-scaffold02416-abinit-gene-0.10, augustus_masked-scaffold02416-abinit-gene-0.6, augustus_masked-scaffold02418-abinit-gene-0.5, augustus_masked-scaffold02422-abinit-gene-0.5, augustus_masked-scaffold02423-abinit-gene-0.3,
augustus_masked-scaffold02424-abinit-gene-0.0, augustus_masked-scaffold02426-abinit-gene-0.7, augustus_masked-scaffold02427-abinit-gene-0.12, augustus_masked-scaffold02427-abinit-gene-0.13, augustus_masked-scaffold02429-abinit-gene-0.10, augustus_masked-scaffold02431-abinit-gene-0.5, augustus_masked-scaffold02443-abinit-gene-0.5, augustus_masked-scaffold02452-abinit-gene-0.0, augustus_masked-scaffold02457-abinit-gene-0.6, augustus_masked-scaffold02459-abinit-gene-0.7, augustus_masked-scaffold02463-abinit-gene-0.2, augustus_masked-scaffold02466-abinit-gene-0.2, augustus_masked-scaffold02466-abinit-gene-0.7, augustus_masked-scaffold02467-abinit-gene-0.3, augustus_masked-scaffold02468-abinit-gene-0.3, augustus_masked-scaffold02472-abinit-gene-0.7, augustus_masked-scaffold02473-abinit-gene-0.2, augustus_masked-scaffold02481-abinit-gene-0.6, augustus_masked-scaffold02485-abinit-gene-0.7, augustus_masked-scaffold02488-abinit-gene-0.12, augustus_masked-scaffold02490-abinit-gene-0.7, augustus_masked-scaffold02499-abinit-gene-0.0, augustus_masked-scaffold02499-abinit-gene-0.12, augustus_masked-scaffold02500-abinit-gene-0.4, augustus_masked-scaffold02503-abinit-gene-0.3,
augustus_masked-scaffold02507-abinit-gene-0.5, augustus_masked-scaffold02514-abinit-gene-0.1, augustus_masked-scaffold02520-abinit-gene-0.4, augustus_masked-scaffold02527-abinit-gene-0.2, augustus_masked-scaffold02528-abinit-gene-0.12, augustus_masked-scaffold02531-abinit-gene-0.4, augustus_masked-scaffold02543-abinit-gene-0.0, augustus_masked-scaffold02543-abinit-gene-0.6, augustus_masked-scaffold02544-abinit-gene-0.0, augustus_masked-scaffold02550-abinit-gene-0.5, augustus_masked-scaffold02550-abinit-gene-0.7, augustus_masked-scaffold02552-abinit-gene-0.0, augustus_masked-scaffold02558-abinit-gene-0.5, augustus_masked-scaffold02561-abinit-gene-0.5, augustus_masked-scaffold02562-abinit-gene-0.1, augustus_masked-scaffold02562-abinit-gene-0.2, augustus_masked-scaffold02562-abinit-gene-0.3, augustus_masked-scaffold02563-abinit-gene-0.4, augustus_masked-scaffold02564-abinit-gene-0.1, augustus_masked-scaffold02569-abinit-gene-0.5, augustus_masked-scaffold02571-abinit-gene-0.1, augustus_masked-scaffold02573-abinit-gene-0.8, augustus_masked-scaffold02580-abinit-gene-0.9, augustus_masked-scaffold02588-abinit-gene-0.3, augustus_masked-scaffold02590-abinit-gene-0.0,
augustus_masked-scaffold02599-abinit-gene-0.0, augustus_masked-scaffold02602-abinit-gene-0.6, augustus_masked-scaffold02605-abinit-gene-0.0, augustus_masked-scaffold02611-abinit-gene-0.0, augustus_masked-scaffold02611-abinit-gene-0.4, augustus_masked-scaffold02611-abinit-gene-0.5, augustus_masked-scaffold02615-abinit-gene-0.9, augustus_masked-scaffold02618-abinit-gene-0.11, augustus_masked-scaffold02619-abinit-gene-0.7, augustus_masked-scaffold02620-abinit-gene-0.1, augustus_masked-scaffold02628-abinit-gene-0.6, augustus_masked-scaffold02632-abinit-gene-0.8, augustus_masked-scaffold02633-abinit-gene-0.0, augustus_masked-scaffold02633-abinit-gene-0.5, augustus_masked-scaffold02635-abinit-gene-0.0, augustus_masked-scaffold02636-abinit-gene-0.17, augustus_masked-scaffold02643-abinit-gene-0.1, augustus_masked-scaffold02643-abinit-gene-0.2, augustus_masked-scaffold02647-abinit-gene-0.0, augustus_masked-scaffold02650-abinit-gene-0.6, augustus_masked-scaffold02657-abinit-gene-0.5, augustus_masked-scaffold02667-abinit-gene-0.3, augustus_masked-scaffold02669-abinit-gene-0.0, augustus_masked-scaffold02670-abinit-gene-0.0, augustus_masked-scaffold02672-abinit-gene-0.0,
augustus_masked-scaffold02681-abinit-gene-0.6, augustus_masked-scaffold02682-abinit-gene-0.7, augustus_masked-scaffold02686-abinit-gene-0.1, augustus_masked-scaffold02686-abinit-gene-0.6, augustus_masked-scaffold02688-abinit-gene-0.2, augustus_masked-scaffold02688-abinit-gene-0.7, augustus_masked-scaffold02691-abinit-gene-0.6, augustus_masked-scaffold02693-abinit-gene-0.1, augustus_masked-scaffold02694-abinit-gene-0.6, augustus_masked-scaffold02698-abinit-gene-0.4, augustus_masked-scaffold02701-abinit-gene-0.2, augustus_masked-scaffold02702-abinit-gene-0.4, augustus_masked-scaffold02714-abinit-gene-0.8, augustus_masked-scaffold02717-abinit-gene-0.4, augustus_masked-scaffold02724-abinit-gene-0.0, augustus_masked-scaffold02725-abinit-gene-0.7, augustus_masked-scaffold02729-abinit-gene-0.1, augustus_masked-scaffold02729-abinit-gene-0.2, augustus_masked-scaffold02731-abinit-gene-0.0, augustus_masked-scaffold02731-abinit-gene-0.2, augustus_masked-scaffold02734-abinit-gene-0.0, augustus_masked-scaffold02734-abinit-gene-0.2, augustus_masked-scaffold02737-abinit-gene-0.5, augustus_masked-scaffold02741-abinit-gene-0.8, augustus_masked-scaffold02749-abinit-gene-0.4,
augustus_masked-scaffold02749-abinit-gene-0.6, augustus_masked-scaffold02758-abinit-gene-0.2, augustus_masked-scaffold02758-abinit-gene-0.3, augustus_masked-scaffold02768-abinit-gene-0.6, augustus_masked-scaffold02769-abinit-gene-0.1, augustus_masked-scaffold02769-abinit-gene-0.7, augustus_masked-scaffold02770-abinit-gene-0.1, augustus_masked-scaffold02780-abinit-gene-0.2, augustus_masked-scaffold02781-abinit-gene-0.0, augustus_masked-scaffold02785-abinit-gene-0.1, augustus_masked-scaffold02788-abinit-gene-0.3, augustus_masked-scaffold02789-abinit-gene-0.0, augustus_masked-scaffold02792-abinit-gene-0.6, augustus_masked-scaffold02813-abinit-gene-0.2, augustus_masked-scaffold02816-abinit-gene-0.3, augustus_masked-scaffold02821-abinit-gene-0.9, augustus_masked-scaffold02823-abinit-gene-0.3, augustus_masked-scaffold02823-abinit-gene-0.7, augustus_masked-scaffold02824-abinit-gene-0.6, augustus_masked-scaffold02830-abinit-gene-0.1, augustus_masked-scaffold02840-abinit-gene-0.0, augustus_masked-scaffold02849-abinit-gene-0.1, augustus_masked-scaffold02853-abinit-gene-0.0, augustus_masked-scaffold02853-abinit-gene-0.1, augustus_masked-scaffold02855-abinit-gene-0.1
